MapMan bin: Lipid metabolism > sphingolipid biosynthesis > ceramide synthase (LOH)
Species: Vaccinium macrocarpon
Database: MapMan bin assignment (PLAZA 5.0)
Identifier: 5.4.6
Parent bin: Lipid metabolism > sphingolipid biosynthesis

Genes assigned to this bin (3):
- vmacro10448
- vmacro01288
- vmacro19501
